Organism: [Clostridium] innocuum 2959. Proteins placed by automatic annotation (unreviewed entries).

Member. Genes: HMPREF1094_00534 (N9WWV3)
  D-allulose 6-phosphate = keto-D-fructose 6-phosphate [RHEA:28426]

Pathway: D-allose degradation (carbohydrate degradation) in [Clostridium] innocuum 2959.
